Psychrobacter_glaciei_A27_bc71__testmultiplegenomes_RAST_fbamodel_SEED_model (TheMEMOLab/SalmonMicrobialGenomeAtlas_SMGA): Purine metabolism
Organism: Psychrobacter glaciei
58 reactions and 49 genes.
The model file names no subsystems; reactions are grouped by the subsystem or pathway that their identifiers have in BiGG, VMH, KEGG or MetaCyc, so a group may be only a fragment of its pathway.

1. ATP:AMP phosphotransferase (rxn00097_c0), EC 2.7.4.3
   ATP + AMP + H+ <-> 2 ADP  (cytosol_0)
   Genes: Psychrobacter_glaciei_A27_bc71__testmultiplegenomes.RAST.CDS.1099

2. ATP:sulfate adenylyltransferase (rxn00379_c0), EC 2.7.7.4
   ATP + Sulfate <-> PPi + APS  (cytosol_0)
   Genes: Psychrobacter_glaciei_A27_bc71__testmultiplegenomes.RAST.CDS.1832 or Psychrobacter_glaciei_A27_bc71__testmultiplegenomes.RAST.CDS.1833

3. hypoxanthine NAD plus oxidoreductase (rxn01297_c0), EC 1.17.1.4
   H2O + NAD + HYXN <-> NADH + H+ + XAN  (cytosol_0)
   Genes: Psychrobacter_glaciei_A27_bc71__testmultiplegenomes.RAST.CDS.2536

4. xanthine:NAD+ oxidoreductase (rxn01522_c0), EC 1.1.1.204, 1.17.1.4
   H2O + NAD + XAN -> NADH + H+ + Urate  (cytosol_0)
   Genes: Psychrobacter_glaciei_A27_bc71__testmultiplegenomes.RAST.CDS.2536

5. XTP pyrophosphohydrolase (rxn01962_c0), EC 3.6.1.-, 3.6.1.19, 3.6.1.66
   H2O + XTP -> PPi + 2 H+ + XMP  (cytosol_0)
   Genes: Psychrobacter_glaciei_A27_bc71__testmultiplegenomes.RAST.CDS.2869

6. Xanthosine-5'-phosphate:L-glutamine amido-ligase (AMP-forming) (rxn00917_c0), EC 6.3.5.2
   H2O + ATP + L-Glutamine + XMP -> PPi + AMP + L-Glutamate + 3 H+ + GMP  (cytosol_0)
   Genes: Psychrobacter_glaciei_A27_bc71__testmultiplegenomes.RAST.CDS.179 or Psychrobacter_glaciei_A27_bc71__testmultiplegenomes.RAST.CDS.179

7. Guanosine 5'-monophosphate phosphohydrolase (rxn00913_c0), EC 3.1.3.5
   H2O + GMP -> Phosphate + Guanosine  (cytosol_0)
   Genes: Psychrobacter_glaciei_A27_bc71__testmultiplegenomes.RAST.CDS.1044 or Psychrobacter_glaciei_A27_bc71__testmultiplegenomes.RAST.CDS.2901 or Psychrobacter_glaciei_A27_bc71__testmultiplegenomes.RAST.CDS.393

8. ATP GMP phosphotransferase (rxn00239_c0), EC 2.7.4.8
   ATP + H+ + GMP <-> ADP + GDP  (cytosol_0)
   Genes: Psychrobacter_glaciei_A27_bc71__testmultiplegenomes.RAST.CDS.2624

9. Xanthosine 5'-phosphate phosphohydrolase (rxn01961_c0), EC 3.1.3.5
   H2O + XMP -> Phosphate + Xanthosine  (cytosol_0)
   Genes: Psychrobacter_glaciei_A27_bc71__testmultiplegenomes.RAST.CDS.1044 or Psychrobacter_glaciei_A27_bc71__testmultiplegenomes.RAST.CDS.2901 or Psychrobacter_glaciei_A27_bc71__testmultiplegenomes.RAST.CDS.393

10. IMP:NAD+ oxidoreductase (rxn00834_c0), EC 1.1.1.205
   H2O + NAD + IMP <-> NADH + H+ + XMP  (cytosol_0)
   Genes: Psychrobacter_glaciei_A27_bc71__testmultiplegenomes.RAST.CDS.1420

11. guanosine 3 5 bisdiphosphate 3 diphosphohydrolase (rxn00242_c0), EC 3.1.7.2
   H2O + Guanosine 3',5'-bis(diphosphate) -> PPi + GDP  (cytosol_0)
   Genes: Psychrobacter_glaciei_A27_bc71__testmultiplegenomes.RAST.CDS.2626

12. rxn04457 (rxn04457_c0)
   5-Hydroxy-2-oxo-4-ureido-2,5-dihydro-1H-imidazole-5-carboxylate -> CO2 + (R)-Allantoin  (cytosol_0)
   Genes: unknown gene

13. ATP GDP phosphotransferase (rxn00237_c0), EC 2.7.4.6
   ATP + GDP <-> ADP + GTP  (cytosol_0)
   Genes: Psychrobacter_glaciei_A27_bc71__testmultiplegenomes.RAST.CDS.1030

14. Adenosine 5'-monophosphate phosphohydrolase (rxn00132_c0), EC 3.1.3.5
   H2O + AMP -> Phosphate + Adenosine  (cytosol_0)
   Genes: Psychrobacter_glaciei_A27_bc71__testmultiplegenomes.RAST.CDS.1044 or Psychrobacter_glaciei_A27_bc71__testmultiplegenomes.RAST.CDS.2901

15. Adenosine aminohydrolase (rxn01137_c0), EC 3.5.4.4
   H2O + H+ + Adenosine -> NH3 + Inosine  (cytosol_0)
   Genes: Psychrobacter_glaciei_A27_bc71__testmultiplegenomes.RAST.CDS.776

16. ATP:inosine 5'-phosphotransferase (rxn00835_c0), EC 2.7.1.73
   ATP + Inosine -> H+ + IMP + ADP  (cytosol_0)
   Genes: unknown gene

17. IMP:L-aspartate ligase (GDP-forming) (rxn00838_c0), EC 6.3.4.4
   GTP + L-Aspartate + IMP -> Phosphate + GDP + 2 H+ + Adenylosuccinate  (cytosol_0)
   Genes: Psychrobacter_glaciei_A27_bc71__testmultiplegenomes.RAST.CDS.1029

18. N6 1 2 dicarboxyethylAMP AMP lyase fumarate forming (rxn00800_c0), EC 4.3.2.2
   Adenylosuccinate <-> AMP + Fumarate  (cytosol_0)
   Genes: Psychrobacter_glaciei_A27_bc71__testmultiplegenomes.RAST.CDS.1489 or Psychrobacter_glaciei_A27_bc71__testmultiplegenomes.RAST.CDS.1489

19. 1 5 Phosphoribosyl 5 amino 4 N succinocarboxamide imidazole AMP lyase (rxn03136_c0), EC 4.3.2.2
   SAICAR <-> H+ + Fumarate + AICAR  (cytosol_0)
   Genes: Psychrobacter_glaciei_A27_bc71__testmultiplegenomes.RAST.CDS.1489

20. 1 5 Phosphoribosyl 5 amino 4 imidazolecarboxamide pyrophosphate phosphoribosyltransferase (rxn03039_c0), EC 2.4.2.7
   PPi + H+ + AICAR <-> PRPP + 5-Amino-4-imidazolecarboxyamide  (cytosol_0)
   Genes: Psychrobacter_glaciei_A27_bc71__testmultiplegenomes.RAST.CDS.1562

21. IMP diphosphate phospho D ribosyltransferase (rxn00836_c0), EC 2.4.2.8
   PRPP + HYXN -> PPi + H+ + IMP  (cytosol_0)
   Genes: Psychrobacter_glaciei_A27_bc71__testmultiplegenomes.RAST.CDS.1739

22. Inosine 5'-monophosphate phosphohydrolase (rxn00831_c0), EC 3.1.3.5, 3.1.3.99
   H2O + IMP -> Phosphate + Inosine  (cytosol_0)
   Genes: Psychrobacter_glaciei_A27_bc71__testmultiplegenomes.RAST.CDS.1044 or Psychrobacter_glaciei_A27_bc71__testmultiplegenomes.RAST.CDS.2901 or Psychrobacter_glaciei_A27_bc71__testmultiplegenomes.RAST.CDS.393

23. IMP 1,2-hydrolase (decyclizing) (rxn00832_c0), EC 2.1.2.3, 3.5.4.10
   H2O + IMP <-> FAICAR  (cytosol_0)
   Genes: Psychrobacter_glaciei_A27_bc71__testmultiplegenomes.RAST.CDS.1176

24. 10 Formyltetrahydrofolate 5 phosphoribosyl 5 amino 4 imidazolecarboxamide formyltransferase (rxn03137_c0), EC 2.1.2.3
   10-Formyltetrahydrofolate + AICAR <-> Tetrahydrofolate + FAICAR  (cytosol_0)
   Genes: Psychrobacter_glaciei_A27_bc71__testmultiplegenomes.RAST.CDS.1176

25. 10 Formyltetrahydrofolate 5 phosphoribosylglycinamide formyltransferase (rxn03004_c0), EC 2.1.2.2
   10-Formyltetrahydrofolate + GAR <-> H+ + Tetrahydrofolate + N-Formyl-GAR  (cytosol_0)
   Genes: Psychrobacter_glaciei_A27_bc71__testmultiplegenomes.RAST.CDS.2444

26. 5 Phosphoribosylformylglycinamide L glutamine amido ligase ADP forming (rxn03084_c0), EC 6.3.5.3
   H2O + ATP + L-Glutamine + N-Formyl-GAR -> ADP + Phosphate + L-Glutamate + H+ + 5'-Phosphoribosylformylglycinamidine  (cytosol_0)
   Genes: Psychrobacter_glaciei_A27_bc71__testmultiplegenomes.RAST.CDS.451 and Psychrobacter_glaciei_A27_bc71__testmultiplegenomes.RAST.CDS.451

27. 2 Formamido N1 5 phosphoribosylacetamidine cyclo ligase ADP forming (rxn02937_c0), EC 6.3.3.1
   ATP + 5'-Phosphoribosylformylglycinamidine -> ADP + Phosphate + H+ + AIR  (cytosol_0)
   Genes: Psychrobacter_glaciei_A27_bc71__testmultiplegenomes.RAST.CDS.2443

28. 5 amino 1 5 phospho D ribosylimidazole carbon dioxide ligase ADP forming (rxn05114_c0), EC 6.3.4.18
   ATP + H2CO3 + AIR -> ADP + Phosphate + H+ + 5-phosphoribosyl-5-carboxyaminoimidazole  (cytosol_0)
   Genes: Psychrobacter_glaciei_A27_bc71__testmultiplegenomes.RAST.CDS.567

29. 5-carboxyamino-1-(5-phospho-D-ribosyl)imidazole carboxymutase (rxn05115_c0), EC 5.4.99.18
   5-phosphoribosyl-5-carboxyaminoimidazole <-> 5'-Phosphoribosyl-4-carboxy-5-aminoimidazole  (cytosol_0)
   Genes: Psychrobacter_glaciei_A27_bc71__testmultiplegenomes.RAST.CDS.568

30. 1 5 Phosphoribosyl 5 amino 4 carboxyimidazole L aspartate ligase ADP forming (rxn03147_c0), EC 6.3.2.6
   ATP + L-Aspartate + 5'-Phosphoribosyl-4-carboxy-5-aminoimidazole -> ADP + Phosphate + H+ + SAICAR  (cytosol_0)
   Genes: Psychrobacter_glaciei_A27_bc71__testmultiplegenomes.RAST.CDS.376

31. AMP diphosphate phospho D ribosyltransferase (rxn00139_c0), EC 2.4.2.7, 2.4.2.8
   PRPP + Adenine -> PPi + AMP + H+  (cytosol_0)
   Genes: Psychrobacter_glaciei_A27_bc71__testmultiplegenomes.RAST.CDS.1562

32. 5 phosphoribosylamine diphosphate phospho alpha D ribosyltransferase glutamate amidating (rxn00790_c0), EC 2.4.2.14
   H2O + L-Glutamine + PRPP -> PPi + L-Glutamate + H+ + 5-Phosphoribosylamine  (cytosol_0)
   Genes: Psychrobacter_glaciei_A27_bc71__testmultiplegenomes.RAST.CDS.1958 or Psychrobacter_glaciei_A27_bc71__testmultiplegenomes.RAST.CDS.1957 or Psychrobacter_glaciei_A27_bc71__testmultiplegenomes.RAST.CDS.1956

33. 5-Phospho-D-ribosylamine:glycine ligase (ADP-forming) (rxn02895_c0), EC 6.3.4.13
   ATP + Glycine + 5-Phosphoribosylamine -> ADP + Phosphate + H+ + GAR  (cytosol_0)
   Genes: Psychrobacter_glaciei_A27_bc71__testmultiplegenomes.RAST.CDS.1842 or Psychrobacter_glaciei_A27_bc71__testmultiplegenomes.RAST.CDS.1841

34. GMP diphosphate 5 phospho alpha D ribosyltransferase (rxn00915_c0), EC 2.4.2.22, 2.4.2.7, 2.4.2.8
   PRPP + Guanine -> PPi + H+ + GMP  (cytosol_0)
   Genes: Psychrobacter_glaciei_A27_bc71__testmultiplegenomes.RAST.CDS.1739

35. P1 P4 bis5 adenosyl tetraphosphate nucleotidebisphosphohydrolase (rxn00095_c0), EC 3.6.1.41
   H2O + AppppA -> 2 ADP  (cytosol_0)
   Genes: Psychrobacter_glaciei_A27_bc71__testmultiplegenomes.RAST.CDS.1914 or Psychrobacter_glaciei_A27_bc71__testmultiplegenomes.RAST.CDS.1913

36. ATP IDP phosphotransferase (rxn00515_c0), EC 2.7.4.6
   ATP + IDP <-> ADP + ITP  (cytosol_0)
   Genes: Psychrobacter_glaciei_A27_bc71__testmultiplegenomes.RAST.CDS.1030

37. Inosine 5'-triphosphate pyrophosphohydrolase (rxn00514_c0), EC 3.6.1.-, 3.6.1.19, 3.6.1.8
   H2O + ITP -> PPi + 2 H+ + IMP  (cytosol_0)
   Genes: Psychrobacter_glaciei_A27_bc71__testmultiplegenomes.RAST.CDS.2869

38. ADPribose ribophosphohydrolase (rxn00775_c0), EC 3.6.1.-, 3.6.1.13, 3.6.1.21
   H2O + ADPribose -> AMP + 2 H+ + ribose-5-phosphate  (cytosol_0)
   Genes: Psychrobacter_glaciei_A27_bc71__testmultiplegenomes.RAST.CDS.2839

39. 2 Deoxyadenosine 5 diphosphate oxidized thioredoxin 2 oxidoreductase (rxn05231_c0), EC 1.17.4.1
   ADP + trdrd -> H2O + dADP + trdox  (cytosol_0)
   Genes: Psychrobacter_glaciei_A27_bc71__testmultiplegenomes.RAST.CDS.2080 or Psychrobacter_glaciei_A27_bc71__testmultiplegenomes.RAST.CDS.2076

40. ATP dAMP phosphotransferase (rxn01127_c0), EC 2.7.4.11, 2.7.4.3
   ATP + H+ + dAMP <-> ADP + dADP  (cytosol_0)
   Genes: Psychrobacter_glaciei_A27_bc71__testmultiplegenomes.RAST.CDS.1099

41. ATP dADP phosphotransferase (rxn00839_c0), EC 2.7.4.6
   ATP + dADP <-> ADP + dATP  (cytosol_0)
   Genes: Psychrobacter_glaciei_A27_bc71__testmultiplegenomes.RAST.CDS.1030

42. ATP GTP 3 diphosphotransferase (rxn00303_c0), EC 2.7.6.5
   ATP + GTP -> AMP + 2 H+ + Guanosine 5'-triphosphate,3'-diphosphate  (cytosol_0)
   Genes: Psychrobacter_glaciei_A27_bc71__testmultiplegenomes.RAST.CDS.665 or Psychrobacter_glaciei_A27_bc71__testmultiplegenomes.RAST.CDS.2626

43. ATP diphosphate lyase cyclizing 3 5 cyclic AMP forming (rxn00065_c0), EC 4.6.1.1
   ATP -> PPi + H+ + cAMP  (cytosol_0)
   Genes: Psychrobacter_glaciei_A27_bc71__testmultiplegenomes.RAST.CDS.2449

44. Adenosine 3',5'-phosphate 5'-nucleotidohydrolase (rxn00140_c0), EC 3.1.4.17, 3.1.4.53
   H2O + cAMP <-> AMP + H+  (cytosol_0)
   Genes: Psychrobacter_glaciei_A27_bc71__testmultiplegenomes.RAST.CDS.3000 or Psychrobacter_glaciei_A27_bc71__testmultiplegenomes.RAST.CDS.2999

45. Urea amidohydrolase (rxn00101_c0), EC 3.5.1.5
   H2O + 2 H+ + Urea -> CO2 + 2 NH3  (cytosol_0)
   Genes: (Psychrobacter_glaciei_A27_bc71__testmultiplegenomes.RAST.CDS.1685 and Psychrobacter_glaciei_A27_bc71__testmultiplegenomes.RAST.CDS.1690 and Psychrobacter_glaciei_A27_bc71__testmultiplegenomes.RAST.CDS.1686 and Psychrobacter_glaciei_A27_bc71__testmultiplegenomes.RAST.CDS.1687) or (Psychrobacter_glaciei_A27_bc71__testmultiplegenomes.RAST.CDS.1689 and Psychrobacter_glaciei_A27_bc71__testmultiplegenomes.RAST.CDS.1688)

46. GTP phosphohydrolase (vesicle-releasing) (rxn00241_c0), EC 3.6.1.15, 3.6.1.5, 3.6.5.1
   H2O + GTP -> Phosphate + GDP + H+  (cytosol_0)
   Genes: Psychrobacter_glaciei_A27_bc71__testmultiplegenomes.RAST.CDS.1103

47. 2'-Deoxyadenosine 5'-monophosphate phosphohydrolase (rxn01507_c0), EC 3.1.3.5
   H2O + dAMP -> Phosphate + Deoxyadenosine  (cytosol_0)
   Genes: Psychrobacter_glaciei_A27_bc71__testmultiplegenomes.RAST.CDS.2901 or Psychrobacter_glaciei_A27_bc71__testmultiplegenomes.RAST.CDS.1044 or Psychrobacter_glaciei_A27_bc71__testmultiplegenomes.RAST.CDS.393

48. Deoxyadenosine aminohydrolase (rxn01858_c0), EC 3.5.4.4
   H2O + H+ + Deoxyadenosine -> NH3 + Deoxyinosine  (cytosol_0)
   Genes: Psychrobacter_glaciei_A27_bc71__testmultiplegenomes.RAST.CDS.776

49. GTP diphosphohydrolase diphosphate forming (rxn00301_c0), EC 3.6.1.19, 3.6.1.8
   H2O + GTP -> PPi + 2 H+ + GMP  (cytosol_0)
   Genes: Psychrobacter_glaciei_A27_bc71__testmultiplegenomes.RAST.CDS.328

50. 2 Deoxyguanosine 5 diphosphate oxidized thioredoxin 2 oxidoreductase (rxn05233_c0), EC 1.17.4.1
   GDP + trdrd -> H2O + dGDP + trdox  (cytosol_0)
   Genes: Psychrobacter_glaciei_A27_bc71__testmultiplegenomes.RAST.CDS.2943 or Psychrobacter_glaciei_A27_bc71__testmultiplegenomes.RAST.CDS.2080 or Psychrobacter_glaciei_A27_bc71__testmultiplegenomes.RAST.CDS.2076

51. ATP:(d)GMP phosphotransferase (rxn01509_c0), EC 2.7.4.12, 2.7.4.8
   ATP + H+ + dGMP <-> ADP + dGDP  (cytosol_0)
   Genes: Psychrobacter_glaciei_A27_bc71__testmultiplegenomes.RAST.CDS.2624

52. ATP dGDP phosphotransferase (rxn01353_c0), EC 2.7.4.6
   ATP + dGDP <-> ADP + dGTP  (cytosol_0)
   Genes: Psychrobacter_glaciei_A27_bc71__testmultiplegenomes.RAST.CDS.1030

53. 2 Deoxyguanosine 5 triphosphate diphosphohydrolase (rxn01351_c0), EC 3.6.1.-, 3.6.1.19
   H2O + dGTP -> PPi + 2 H+ + dGMP  (cytosol_0)
   Genes: Psychrobacter_glaciei_A27_bc71__testmultiplegenomes.RAST.CDS.328

54. 2'-Deoxyguanosine 5'-monophosphate phosphohydrolase (rxn01445_c0), EC 3.1.3.5
   H2O + dGMP -> Phosphate + Deoxyguanosine  (cytosol_0)
   Genes: Psychrobacter_glaciei_A27_bc71__testmultiplegenomes.RAST.CDS.393 or Psychrobacter_glaciei_A27_bc71__testmultiplegenomes.RAST.CDS.1044 or Psychrobacter_glaciei_A27_bc71__testmultiplegenomes.RAST.CDS.2901

55. ATP:carbamate phosphotransferase (rxn00114_c0), EC 2.7.2.2
   ATP + CO2 + NH3 <-> ADP + 2 H+ + Carbamoylphosphate  (cytosol_0)
   Genes: Psychrobacter_glaciei_A27_bc71__testmultiplegenomes.RAST.CDS.1707

56. ATP diphosphohydrolase diphosphate forming (rxn00063_c0), EC 3.6.1.8
   H2O + ATP -> PPi + AMP + 2 H+  (cytosol_0)
   Genes: Psychrobacter_glaciei_A27_bc71__testmultiplegenomes.RAST.CDS.328

57. ATP dIDP phosphotransferase (rxn02517_c0), EC 2.7.4.6
   ATP + dIDP <-> ADP + dITP  (cytosol_0)
   Genes: Psychrobacter_glaciei_A27_bc71__testmultiplegenomes.RAST.CDS.1030

58. 2'-Deoxyinosine-5'-triphosphate pyrophosphohydrolase (rxn02518_c0), EC 3.6.1.-, 3.6.1.19
   H2O + dITP -> PPi + 2 H+ + dIMP  (cytosol_0)
   Genes: Psychrobacter_glaciei_A27_bc71__testmultiplegenomes.RAST.CDS.2869

Genes: Psychrobacter_glaciei_A27_bc71__testmultiplegenomes.RAST.CDS.1099, Psychrobacter_glaciei_A27_bc71__testmultiplegenomes.RAST.CDS.1832, Psychrobacter_glaciei_A27_bc71__testmultiplegenomes.RAST.CDS.1833, Psychrobacter_glaciei_A27_bc71__testmultiplegenomes.RAST.CDS.1739, Psychrobacter_glaciei_A27_bc71__testmultiplegenomes.RAST.CDS.1489, Psychrobacter_glaciei_A27_bc71__testmultiplegenomes.RAST.CDS.1562, Psychrobacter_glaciei_A27_bc71__testmultiplegenomes.RAST.CDS.2536, Psychrobacter_glaciei_A27_bc71__testmultiplegenomes.RAST.CDS.2869, Psychrobacter_glaciei_A27_bc71__testmultiplegenomes.RAST.CDS.3000, Psychrobacter_glaciei_A27_bc71__testmultiplegenomes.RAST.CDS.2999, Psychrobacter_glaciei_A27_bc71__testmultiplegenomes.RAST.CDS.2626, Psychrobacter_glaciei_A27_bc71__testmultiplegenomes.RAST.CDS.1044, Psychrobacter_glaciei_A27_bc71__testmultiplegenomes.RAST.CDS.2901, Psychrobacter_glaciei_A27_bc71__testmultiplegenomes.RAST.CDS.393, Psychrobacter_glaciei_A27_bc71__testmultiplegenomes.RAST.CDS.179, Psychrobacter_glaciei_A27_bc71__testmultiplegenomes.RAST.CDS.1958, Psychrobacter_glaciei_A27_bc71__testmultiplegenomes.RAST.CDS.1957, Psychrobacter_glaciei_A27_bc71__testmultiplegenomes.RAST.CDS.1956, Psychrobacter_glaciei_A27_bc71__testmultiplegenomes.RAST.CDS.1030, Psychrobacter_glaciei_A27_bc71__testmultiplegenomes.RAST.CDS.1029, Psychrobacter_glaciei_A27_bc71__testmultiplegenomes.RAST.CDS.1914, Psychrobacter_glaciei_A27_bc71__testmultiplegenomes.RAST.CDS.1913, Psychrobacter_glaciei_A27_bc71__testmultiplegenomes.RAST.CDS.2624, Psychrobacter_glaciei_A27_bc71__testmultiplegenomes.RAST.CDS.376, Psychrobacter_glaciei_A27_bc71__testmultiplegenomes.RAST.CDS.1176, Psychrobacter_glaciei_A27_bc71__testmultiplegenomes.RAST.CDS.568, Psychrobacter_glaciei_A27_bc71__testmultiplegenomes.RAST.CDS.2839, Psychrobacter_glaciei_A27_bc71__testmultiplegenomes.RAST.CDS.1842, Psychrobacter_glaciei_A27_bc71__testmultiplegenomes.RAST.CDS.1841, Psychrobacter_glaciei_A27_bc71__testmultiplegenomes.RAST.CDS.2080, Psychrobacter_glaciei_A27_bc71__testmultiplegenomes.RAST.CDS.2076, Psychrobacter_glaciei_A27_bc71__testmultiplegenomes.RAST.CDS.665, Psychrobacter_glaciei_A27_bc71__testmultiplegenomes.RAST.CDS.2449, Psychrobacter_glaciei_A27_bc71__testmultiplegenomes.RAST.CDS.1685, Psychrobacter_glaciei_A27_bc71__testmultiplegenomes.RAST.CDS.1690, Psychrobacter_glaciei_A27_bc71__testmultiplegenomes.RAST.CDS.1686, Psychrobacter_glaciei_A27_bc71__testmultiplegenomes.RAST.CDS.1687, Psychrobacter_glaciei_A27_bc71__testmultiplegenomes.RAST.CDS.1689, Psychrobacter_glaciei_A27_bc71__testmultiplegenomes.RAST.CDS.1688, Psychrobacter_glaciei_A27_bc71__testmultiplegenomes.RAST.CDS.2443, Psychrobacter_glaciei_A27_bc71__testmultiplegenomes.RAST.CDS.1420, Psychrobacter_glaciei_A27_bc71__testmultiplegenomes.RAST.CDS.1103, Psychrobacter_glaciei_A27_bc71__testmultiplegenomes.RAST.CDS.328, Psychrobacter_glaciei_A27_bc71__testmultiplegenomes.RAST.CDS.451, Psychrobacter_glaciei_A27_bc71__testmultiplegenomes.RAST.CDS.2943, Psychrobacter_glaciei_A27_bc71__testmultiplegenomes.RAST.CDS.1707, Psychrobacter_glaciei_A27_bc71__testmultiplegenomes.RAST.CDS.567, Psychrobacter_glaciei_A27_bc71__testmultiplegenomes.RAST.CDS.2444, Psychrobacter_glaciei_A27_bc71__testmultiplegenomes.RAST.CDS.776